A KEGG organism pathway
Organism: Archaeon GW2011_AR20 (Prokaryotes > Archaea > unclassified Archaea)
Projected from a reference pathway through KEGG orthologs, so not all of it need apply to this organism.
Only part of this genome's gene assignments is listed here.

Reactions
Acetyl-CoA <=> Acetyl phosphate. Acetyl-CoA + Orthophosphate <=> CoA + Acetyl phosphate (R00230, EC 2.3.1.8). Catalysed by putative phosphotransacetylase: QT11_C0001G0499.

This pathway is Carbon fixation pathways in prokaryotes - Archaeon GW2011_AR20.
KEGG pathway arg00720
Class: Metabolism > Energy metabolism
